Organism: Paracoccus chinensis. Proteins placed by automatic annotation (unreviewed entries).

Member: apolipoprotein N-acyltransferase (EC 2.3.1.269). Genes: lnt (SAMN04487971_103234, A0A1G9F4E2)
  N-terminal S-1,2-diacyl-sn-glyceryl-L-cysteinyl-[lipoprotein] + a glycerophospholipid = N-acyl-S-1,2-diacyl-sn-glyceryl-L-cysteinyl-[lipoprotein] + a 2-acyl-sn-glycero-3-phospholipid + H(+) [RHEA:48228]

Pathway: lipoprotein biosynthesis (N-acyl transfer) (protein modification) in Paracoccus chinensis.
